A KEGG organism pathway
Organism: Nocardia tengchongensis (Prokaryotes > Bacteria > Actinomycetota > Nocardia)
Projected from a reference pathway through KEGG orthologs, so not all of it need apply to this organism.

Reaction sequence 1
(1) beta-D-Glucose 6-phosphate => D-Glucono-1,5-lactone 6-phosphate. beta-D-Glucose 6-phosphate + NADP+ <=> D-Glucono-1,5-lactone 6-phosphate + NADPH + H+ (R02736, EC 1.1.1.363, 1.1.1.49). Catalysed by glucose-6-phosphate 1-dehydrogenase: KHQ06_28060. Alternatively: beta-D-Glucose 6-phosphate + NAD+ <=> D-Glucono-1,5-lactone 6-phosphate + NADH + H+ (R10907, EC 1.1.1.363). Catalysed by glucose-6-phosphate 1-dehydrogenase: KHQ06_28060.
(2) D-Glucono-1,5-lactone 6-phosphate => 6-Phospho-D-gluconate. D-Glucono-1,5-lactone 6-phosphate + H2O <=> 6-Phospho-D-gluconate (R02035, EC 3.1.1.31). Catalysed by 6-phosphogluconolactonase: pgl (KHQ06_28070).
(3) 6-Phospho-D-gluconate => D-Ribulose 5-phosphate. 6-Phospho-D-gluconate + NADP+ <=> D-Ribulose 5-phosphate + CO2 + NADPH + H+ (R01528, EC 1.1.1.44). Catalysed by 6-phosphogluconate dehydrogenase: gndA (KHQ06_16285), gnd (KHQ06_30615). Alternatively: 6-Phospho-D-gluconate + NAD+ <=> D-Ribulose 5-phosphate + CO2 + NADH + H+ (R10221, EC 1.1.1.343). Catalysed by 6-phosphogluconate dehydrogenase: gndA, gnd.

Reaction sequence 2 (genes listed for only part of it)
(1) beta-D-Glucose 6-phosphate => D-Glucono-1,5-lactone 6-phosphate. Reaction R02736 (KHQ06_28060), as in step 1 of reaction sequence 1. Alternatively: Reaction R10907 (KHQ06_28060), as in step 1 of reaction sequence 1.
(2) D-Glucono-1,5-lactone 6-phosphate => 6-Phospho-D-gluconate. Reaction R02035 (pgl), as in step 2 of reaction sequence 1.
(3) 6-Phospho-D-gluconate => D-Ribulose 5-phosphate. Reaction R01528 (gndA, gnd), as in step 3 of reaction sequence 1. Alternatively: Reaction R10221 (gndA, gnd), as in step 3 of reaction sequence 1.
(4) D-Ribulose 5-phosphate <=> D-Xylulose 5-phosphate (R01529, EC 5.1.3.1). Catalysed by ribulose-phosphate 3-epimerase: rpe (KHQ06_28450).
(5) From the product of step 3: D-Ribulose 5-phosphate <=> D-Ribose 5-phosphate. D-Ribose 5-phosphate <=> D-Ribulose 5-phosphate (R01056, EC 5.3.1.6). Catalysed by ribose 5-phosphate isomerase B: KHQ06_35760.
(6) D-Ribose 5-phosphate + D-Xylulose 5-phosphate <=> Sedoheptulose 7-phosphate + D-Glyceraldehyde 3-phosphate. Reaction R01641. No gene is listed for this step.
(7) Sedoheptulose 7-phosphate + D-Glyceraldehyde 3-phosphate <=> D-Erythrose 4-phosphate + D-Fructose 6-phosphate (R08575, EC 2.2.1.2). Catalysed by transaldolase: tal (KHQ06_28055), tal (KHQ06_30630).
(8) D-Erythrose 4-phosphate + D-Xylulose 5-phosphate <=> D-Fructose 6-phosphate + D-Glyceraldehyde 3-phosphate. Reaction R01067. No gene is listed for this step.
(9) D-Fructose 6-phosphate <=> alpha-D-Glucose 6-phosphate. alpha-D-Glucose 6-phosphate <=> D-Fructose 6-phosphate (R13199, EC 5.3.1.9). Catalysed by glucose-6-phosphate isomerase: pgi (KHQ06_30625).
(10) alpha-D-Glucose 6-phosphate <=> beta-D-Glucose 6-phosphate (R02739, EC 5.3.1.9). Catalysed by glucose-6-phosphate isomerase: pgi.

Reaction sequence 3 (genes listed for only part of it)
(1) D-Ribulose 5-phosphate + Formaldehyde <=> D-arabino-Hex-3-ulose 6-phosphate. Reaction R05338. No gene is listed for this step.
(2) D-arabino-Hex-3-ulose 6-phosphate <=> D-Fructose 6-phosphate. Reaction R05339. No gene is listed for this step.
(3) D-Fructose 6-phosphate => D-Fructose 1,6-bisphosphate. ATP + D-Fructose 6-phosphate <=> ADP + D-Fructose 1,6-bisphosphate (R00756, EC 2.7.1.11). Catalysed by 6-phosphofructokinase 2: KHQ06_23730; ATP-dependent phosphofructokinase / diphosphate-dependent phosphofructokinase: KHQ06_34350.
(4) D-Fructose 1,6-bisphosphate <=> D-Glyceraldehyde 3-phosphate. D-Fructose 1,6-bisphosphate <=> Glycerone phosphate + D-Glyceraldehyde 3-phosphate (R01068, EC 4.1.2.13). Catalysed by fructose-bisphosphate aldolase, class II: fbaA (KHQ06_04420).

Further reactions
- D-Ribose 5-phosphate <=> 5-Phospho-alpha-D-ribose 1-diphosphate. ATP + D-Ribose 5-phosphate <=> AMP + 5-Phospho-alpha-D-ribose 1-diphosphate (R01049, EC 2.7.6.1). Catalysed by ribose-phosphate pyrophosphokinase: KHQ06_11095.
- D-Xylulose 5-phosphate => D-Glyceraldehyde 3-phosphate. D-Xylulose 5-phosphate + Orthophosphate <=> Acetyl phosphate + D-Glyceraldehyde 3-phosphate + H2O (R01621, EC 4.1.2.9). Catalysed by xylulose-5-phosphate/fructose-6-phosphate phosphoketolase: KHQ06_22770.
- D-Fructose 6-phosphate <=> D-Fructose 1,6-bisphosphate. Diphosphate + D-Fructose 6-phosphate <=> Orthophosphate + D-Fructose 1,6-bisphosphate (R00764, EC 2.7.1.90). Catalysed by ATP-dependent phosphofructokinase / diphosphate-dependent phosphofructokinase: KHQ06_34350.
- D-Fructose 1,6-bisphosphate => D-Fructose 6-phosphate. D-Fructose 1,6-bisphosphate + H2O <=> D-Fructose 6-phosphate + Orthophosphate (R00762, EC 3.1.3.11). Catalysed by fructose-1,6-bisphosphatase II: glpX (KHQ06_11825); fructose-1,6-bisphosphatase I: KHQ06_22945.
- alpha-D-Glucose 6-phosphate <=> beta-D-Fructose 6-phosphate (R02740, EC 5.3.1.9). Catalysed by glucose-6-phosphate isomerase: pgi.
- D-Gluconic acid => 6-Phospho-D-gluconate. ATP + D-Gluconic acid <=> ADP + 6-Phospho-D-gluconate (R01737, EC 2.7.1.12). Catalysed by gluconokinase: KHQ06_27185.
- D-Ribose <=> D-Ribose 5-phosphate. ATP + D-Ribose <=> ADP + D-Ribose 5-phosphate (R01051, EC 2.7.1.15). Catalysed by ribokinase: KHQ06_23430, KHQ06_23445, KHQ06_35055.
- alpha-D-Ribose 1-phosphate <=> D-Ribose 5-phosphate (R01057, EC 5.4.2.2). Catalysed by phosphoglucomutase: pgm (KHQ06_14420).
- 2-Deoxy-D-ribose 5-phosphate <=> D-Glyceraldehyde 3-phosphate. 2-Deoxy-D-ribose 5-phosphate <=> D-Glyceraldehyde 3-phosphate + Acetaldehyde (R01066, EC 4.1.2.4). Catalysed by deoxyribose-phosphate aldolase: KHQ06_08920.
- Deoxyribose <=> 2-Deoxy-D-ribose 5-phosphate. 2-Deoxy-D-ribose 5-phosphate + ADP <=> Deoxyribose + ATP (R02750, EC 2.7.1.15). Catalysed by ribokinase: KHQ06_23430, KHQ06_23445, KHQ06_35055.

The pathway described above: Pentose phosphate pathway - Nocardia tengchongensis
KEGG pathway ntc00030
Class: Metabolism > Carbohydrate metabolism

Modules complete in this genome
- PRPP biosynthesis, ribose-5P => PRPP (M00005)
- Pentose phosphate pathway, oxidative phase, glucose-6P => ribulose-5P (M00006)
